Propanoate degradation in Mannheimia granulomatis

Class: Organic acid metabolism. Proteins placed by automatic annotation (unreviewed entries).

Member: aconitate hydratase (EC 4.2.1.3); 2-methylisocitrate dehydratase (EC 4.2.1.99). Genes: AK33_07305 (A0A011NC10), AK33_02910 (A0A011NDU0)
  citrate = D-threo-isocitrate [RHEA:10336]
  (2S,3R)-3-hydroxybutane-1,2,3-tricarboxylate = 2-methyl-cis-aconitate + H2O [RHEA:17941]
